Organism: Vaccinium macrocarpon
Source: MapMan bin assignment (PLAZA 5.0)

Component ELP1 (1):
vmacro07156

Component ELP2 (1):
vmacro10604

Component ELP3 (3):
vmacro16709, vmacro23155, vmacro16658

Component ELP4 (1):
vmacro09003

Component ELP5 (1):
vmacro05550

Component ELP6 (1):
vmacro07099

Associated regulatory component DRL1 (1):
vmacro19077

MapMan bin: RNA biosynthesis > RNA polymerase II-dependent transcription > transcription elongation > ELONGATOR transcription elongation complex
Identifier: 15.3.5.2
Parent bin: RNA biosynthesis > RNA polymerase II-dependent transcription > transcription elongation
Child terms with annotated genes: RNA biosynthesis > RNA polymerase II-dependent transcription > transcription elongation > ELONGATOR transcription elongation complex > component ELP1 (1); RNA biosynthesis > RNA polymerase II-dependent transcription > transcription elongation > ELONGATOR transcription elongation complex > component ELP2 (1); RNA biosynthesis > RNA polymerase II-dependent transcription > transcription elongation > ELONGATOR transcription elongation complex > component ELP3 (3); RNA biosynthesis > RNA polymerase II-dependent transcription > transcription elongation > ELONGATOR transcription elongation complex > component ELP4 (1); RNA biosynthesis > RNA polymerase II-dependent transcription > transcription elongation > ELONGATOR transcription elongation complex > component ELP5 (1); RNA biosynthesis > RNA polymerase II-dependent transcription > transcription elongation > ELONGATOR transcription elongation complex > component ELP6 (1); RNA biosynthesis > RNA polymerase II-dependent transcription > transcription elongation > ELONGATOR transcription elongation complex > associated regulatory component DRL1 (1)
